# RNA biosynthesis > transcriptional regulation > NF-Y transcription factor complex

Organism: Physcomitrium patens
Source: MapMan bin assignment (MapMan store resource 542)

RNA biosynthesis > transcriptional regulation > NF-Y transcription factor complex > component NF-YA (2):
pp3c11_21360v3.1, pp3c7_7470v3.1

RNA biosynthesis > transcriptional regulation > NF-Y transcription factor complex > component NF-YB (5):
pp3c12_3580v3.1, pp3c15_5200v3.1, pp3c17_470v3.1, pp3c3_14260v3.1, pp3c9_14800v3.1

RNA biosynthesis > transcriptional regulation > NF-Y transcription factor complex > component NF-YC (6):
- pp3c13_14180v3.1
- pp3c14_7060v3.1
- pp3c9_5650v3.1
- pp3c10_2910v3.1
- pp3c26_4450v3.1
- pp3c3_17650v3.1

Identifier: 15.5.49
Parent bin: RNA biosynthesis > transcriptional regulation
Child terms with annotated genes: RNA biosynthesis > transcriptional regulation > NF-Y transcription factor complex > component NF-YA (2); RNA biosynthesis > transcriptional regulation > NF-Y transcription factor complex > component NF-YB (5); RNA biosynthesis > transcriptional regulation > NF-Y transcription factor complex > component NF-YC (6)
